EMBL GEMs Neisseria arctica KH1503: Nitrogen metabolism
Organism: Neisseria arctica KH1503
5 reactions and 4 genes.
The model file names no subsystems; reactions are grouped by the subsystem or pathway that their identifiers have in BiGG, VMH, KEGG or MetaCyc, so a group may be only a fragment of its pathway.

1. Allantoinase, EC 3.5.2.5
   Allantoin + H2O => Allantoate + H+  (cytosol)
   Genes: WP_082131263.1

2. GLYCL 2, EC 2.1.2.10
   CO2 + 5,10-Methylenetetrahydrofolate + NADH + Ammonium => Glycine + NAD+ + 5,6,7,8-Tetrahydrofolate  (cytosol)
   Genes: WP_047761398.1

3. Nitrate reductase (Cytochrome c) periplasmic
   4 H+ [cytosol] + Nitrate [cytosol] + 2 Ferrocytochrome C [cytosol] => H2O [cytosol] + Nitrite [cytosol] + 2 H+ [periplasm] + 2 Ferricytochrome c [cytosol]

4. Nitric Oxide reductase (cytochrome b) periplasmic
   Menaquinol 8 [cytosol] + 2 Nitric oxide [periplasm] => Menaquinone 8 [cytosol] + H2O [periplasm] + Nitrous oxide [periplasm]
   Genes: WP_047761345.1

5. Ureidoglycolate hydrolase, EC 3.5.3.19
   2 H+ + H2O + (-)-Ureidoglycolate => CO2 + Glyoxylate + 2 Ammonium  (cytosol)
   Genes: WP_047761516.1